Organism: Rhodospira trueperi. Proteins placed by automatic annotation (unreviewed entries).

Sub-pathway: 5-phospho-alpha-D-ribose 1-diphosphate from D-ribose 5-phosphate (route I)
Step 1 of 1: ribose-phosphate diphosphokinase (EC 2.7.6.1). Genes: prs (SAMN05421720_108136, A0A1G7E2K5)
  D-ribose 5-phosphate + ATP = 5-phospho-alpha-D-ribose 1-diphosphate + AMP + H(+) [RHEA:15609]

Sub-pathway: 5-phospho-alpha-D-ribose 1-diphosphate from D-ribose 5-phosphate (route II)
Step 3 of 3: ribose 1,5-bisphosphate phosphokinase (EC 2.7.4.23). Genes: phnN (SAMN05421720_102205, A0A1G6Z0W2)
  alpha-D-ribose 1,5-bisphosphate + ATP = 5-phospho-alpha-D-ribose 1-diphosphate + ADP [RHEA:20109]

Pathway: 5-phospho-alpha-D-ribose 1-diphosphate biosynthesis (metabolic intermediate biosynthesis) in Rhodospira trueperi.
